Organism: Aegilops tauschii
Source: MapMan bin assignment (PLAZA 5.0)

Genes assigned to this bin (2):
- AET6Gv20435700
- AET3Gv20368200

MapMan bin: Coenzyme metabolism > tetrahydrofolate metabolism > p-aminobenzoate biosynthesis > aminodeoxychorismate lyase
Identifier: 7.5.1.2
Parent bin: Coenzyme metabolism > tetrahydrofolate metabolism > p-aminobenzoate biosynthesis
